AMP biosynthesis via salvage pathway in Candidatus Odyssella acanthamoebae

Class: Purine metabolism. Proteins placed by automatic annotation (unreviewed entries).

Sub-pathway: AMP from ADP
Step 1 of 1: adenylate kinase (EC 2.7.4.3). Genes: adk (ID47_08465, A0A077AWD5)
  AMP + ATP = 2 ADP [RHEA:12973]
